NCAPD2
Organism: Homo sapiens
Evidence: text mining, prediction, high-throughput screens or automatic expansion of pathway diagrams; not curated as such by hand
Identifier: Q15021
Protein name: Condensin complex subunit 1

Text-mined or predicted regulation:
EGF (Pro-epidermal growth factor) acts on NCAPD2 [BEL-Large-Corpus; PMID 17081983]
Transcription factors without a cited paper, each regulates transcription of NCAPD2: CEBPA, ESR1, FOS, GATA3, HNF4A, SOX2, TFAP2C [PAZAR, DoRothEA confidence D]; CTCF, TP53 [ARACNe-GTEx, PAZAR, DoRothEA confidence D]; E2F4 [PAZAR, ReMap, DoRothEA confidence B]; EP300 [ENCODE-distal]; FOXM1 [ARACNe-GTEx, ReMap, DoRothEA confidence C]; GLYR1, SATB1 [ReMap, DoRothEA confidence D]
Phosphorylation at Ser1366 by EGF [BEL-Large-Corpus; PMID 17081983]
Phosphorylation at Ser1371 by EGF [BEL-Large-Corpus; PMID 17081983]
Phosphorylation at Thr1380 by EGF [BEL-Large-Corpus; PMID 17081983]